A KEGG organism pathway
Organism: Candidatus Saccharimonas aalborgensis (Prokaryotes > Bacteria > Bacteria incertae sedis > Saccharimonas)
Genes are placed on KEGG's reference pathway by orthology. The organism may not use every step.

[Genes]
  mraY (L336_0812): phospho-N-acetylmuramoyl-pentapeptide transferase [K01000; EC 2.7.8.13]
  L336_0147: putative UDP-N-acetylmuramoyl-tripeptide--D-alanyl-D-alanine ligase [K01929; EC 6.3.2.10]
  L336_0180: putative UDP-N-acetylmuramoyl-tripeptide--D-alanyl-D-alanine ligase [K01929; EC 6.3.2.10]
  murG (L336_0814): UDP-N-acetylglucosamine-N-acetylmuramyl-(pentapeptide)pyrophosphoryl-undecaprenol N-acetylglucosamine transferase [K02563; EC 2.4.1.227]
  L336_0871: conserved protein of unknown function [K07260; EC 3.4.17.14]
  L336_0959: putative Serine-type D-Ala-D-Ala carboxypeptidase [K07260; EC 3.4.17.14]

Name of this pathway: Vancomycin resistance - Candidatus Saccharimonas aalborgensis
KEGG pathway saal01502
Class: Human Diseases > Drug resistance: antimicrobial
